G1 phase

Organism: Prunus avium
Source: Plant Reactome R-PAV-9640760

Inferred computationally, by protein orthology, from the curated rice pathway; names of forms and residue numbers follow that pathway's proteins.

Part of: Mitosis

Steps (the source gives no order; links and order are inferred where one step's product is used by another):

Reaction 1: Activation of CDK-activating kinase
Equation: CDKD1;3 + Pav_sc0006080.1_g030.1.mk -> CAK:CycH-1
Location: nucleoplasm
Where:
  CAK:CycH-1 = complex of CDKD1;3, Pav_sc0006080.1_g030.1.mk
Next: step 3

Reaction 2: Formation of partially active CDKA:CycD complex
Equation: Pav_sc0001111.1_g320.1.mk + CycD -> CDKA:CycD
Location: nucleoplasm
Where:
  CycD = any of CYCD1;1, Homologues of CycD3-2, Homologues of CycD4-1
  Homologues of CycD3-2 = any of Pav_sc0001807.1_g180.1.mk, CYCD3;1, LOC110761976
  Homologues of CycD4-1 = any of LOC110752018, LOC110744584
  CDKA:CycD = complex of Pav_sc0001111.1_g320.1.mk, CycD
Next: step 3, step 4

Reaction 3: Formation of active Phospho-CDKA:CycD complex
Equation: CDKA:CycD + ATP -> Phospho-CDKA:CycD + ADP
Location: nucleoplasm
Catalysed by: CAK:CycH-1, cyclin-dependent protein serine/threonine kinase activity (EC 2.7.11.22)
Where:
  Phospho-CDKA:CycD = complex of CycD, phospho-Pav_sc0001111.1_g320.1.mk
  phospho-Pav_sc0001111.1_g320.1.mk: with phosphorylated residue

Reaction 4: Inactivation of CDKA:CycD complex by binding of CDK inhibitors
Equation: LOC110770711 + CDKA:CycD -> CDKA:CycD:KRP
Location: nucleoplasm
Where:
  CDKA:CycD:KRP = complex of LOC110770711, CDKA:CycD

Members (10): CDKD1;3, CYCD1;1, CYCD3;1, LOC110744584, LOC110752018, LOC110761976, LOC110770711, Pav_sc0001111.1_g320.1.mk, Pav_sc0001807.1_g180.1.mk, Pav_sc0006080.1_g030.1.mk